Organism: Cucumis sativus
Source: MapMan bin assignment (MapMan store resource 536)

Genes assigned to this bin (1):
- csav3_1g030830

MapMan bin: Phytohormone action > strigolactone > perception and signal transduction > signal transducer (DLK2)
Identifier: 11.9.2.5
Parent bin: Phytohormone action > strigolactone > perception and signal transduction
